Organism: Pseudomonas protegens CHA0. Proteins placed by automatic annotation (unreviewed entries).

Member: 6-carboxytetrahydropterin synthase (EC 4.1.2.50). Genes: queD (PFLCHA0_c40780, A0A2C9EQ96)
  7,8-dihydroneopterin 3'-triphosphate + H2O = 6-carboxy-5,6,7,8-tetrahydropterin + triphosphate + acetaldehyde + 2 H(+) [RHEA:27966]
Member: 7-carboxy-7-deazaguanine synthase (EC 4.3.99.3). Genes: queE (PFLCHA0_c47350, A0A2C9ES72)
  6-carboxy-5,6,7,8-tetrahydropterin + H(+) = 7-carboxy-7-carbaguanine + NH4(+) [RHEA:27974]
Member: 7-cyano-7-deazaguanine synthase (EC 6.3.4.20). Genes: queC1 (PFLCHA0_c47340, A0A2C9ES29), queC2 (PFLCHA0_c50060, A0A2C9ESZ1)
  7-carboxy-7-carbaguanine + NH4(+) + 2 ATP = 7-cyano-7-carbaguanine + 2 AMP + 2 diphosphate + 2 H(+) [RHEA:27982]

Pathway: 7-cyano-7-deazaguanine biosynthesis (purine metabolism) in Pseudomonas protegens CHA0.
